Pathway: Tyrosine metabolism - Dyadobacter sandarakinus
KEGG pathway dsn00350
Organism: Dyadobacter sandarakinus (Prokaryotes > Bacteria > Bacteroidota > Dyadobacter)
The steps and any description are KEGG's general ones. This genome's genes are matched to them by orthology.
Only part of this genome's gene assignments is listed here.
Class: Metabolism > Amino acid metabolism

Reactions
- L-Tyrosine <=> 3-(4-Hydroxyphenyl)pyruvate. L-Tyrosine + 2-Oxoglutarate <=> 3-(4-Hydroxyphenyl)pyruvate + L-Glutamate (R00734, EC 2.6.1.1, 2.6.1.9). Catalysed by aspartate aminotransferase: HWI92_19440; histidinol-phosphate aminotransferase: HWI92_05135, hisC (HWI92_05335), HWI92_24430.
- 3,4-Dihydroxyphenylethyleneglycol <=> 3,4-Dihydroxymandelaldehyde. 3,4-Dihydroxyphenylethyleneglycol + NAD+ <=> 3,4-Dihydroxymandelaldehyde + NADH + H+ (R04880, EC 1.1.1.1). Catalysed by S-(hydroxymethyl)glutathione dehydrogenase / alcohol dehydrogenase: HWI92_02405.
